# Thhalv10001295m.g targets

Organism: Eutrema salsugineum
Source: PlantRegMap
Method: promoter motif matches that lie in conserved elements or pass the FunTFBS conservation filter

Targets with a functional binding site (FunTFBS) (5):
Thhalv10003834m.g, Thhalv10012617m.g, Thhalv10012898m.g, Thhalv10021478m.g, Thhalv10028469m.g

Targets with a motif in a conserved element (74):
Thhalv10016268m.g, Thhalv10013136m.g, Thhalv10028380m.g, Thhalv10026710m.g, Thhalv10001768m.g, Thhalv10021077m.g, Thhalv10000172m.g, Thhalv10026042m.g, Thhalv10018310m.g, Thhalv10018416m.g, Thhalv10016458m.g, Thhalv10004009m.g, Thhalv10006751m.g, Thhalv10006120m.g, Thhalv10001087m.g, Thhalv10012856m.g, Thhalv10026043m.g, Thhalv10028659m.g, Thhalv10008190m.g, Thhalv10007897m.g, Thhalv10000273m.g, Thhalv10010193m.g, Thhalv10004404m.g, Thhalv10020350m.g, Thhalv10016102m.g,
Thhalv10006531m.g, Thhalv10026668m.g, Thhalv10014238m.g, Thhalv10015174m.g, Thhalv10014558m.g, Thhalv10018400m.g, Thhalv10005924m.g, Thhalv10017331m.g, Thhalv10010018m.g, Thhalv10008786m.g, Thhalv10024248m.g, Thhalv10016282m.g, Thhalv10000221m.g, Thhalv10000640m.g, Thhalv10015325m.g, Thhalv10008060m.g, Thhalv10000464m.g, Thhalv10024148m.g, Thhalv10022886m.g, Thhalv10017086m.g, Thhalv10004769m.g, Thhalv10021504m.g, Thhalv10011503m.g, Thhalv10008643m.g, Thhalv10028765m.g,
Thhalv10026163m.g, Thhalv10017650m.g, Thhalv10016848m.g, Thhalv10029169m.g, Thhalv10029014m.g, Thhalv10016087m.g, Thhalv10009227m.g, Thhalv10001309m.g, Thhalv10008030m.g, Thhalv10013668m.g, Thhalv10000916m.g, Thhalv10028538m.g, Thhalv10007312m.g, Thhalv10025734m.g, Thhalv10019068m.g, Thhalv10014360m.g, Thhalv10018871m.g, Thhalv10027947m.g, Thhalv10013888m.g, Thhalv10025862m.g, Thhalv10021570m.g, Thhalv10003648m.g, Thhalv10025619m.g, Thhalv10000026m.g
